Lactobacillus crispatus VSI04

Carbohydrate-active enzymes of this genome, by CAZy family (locus or protein name [GenBank protein]).
Taxonomy ID: 47770
Lineage: cellular organisms; Bacteria; Bacillati; Bacillota; Bacilli; Lactobacillales; Lactobacillaceae; Lactobacillus
Glycoside Hydrolases (GH) in 27 proteins; GlycosylTransferases (GT) in 24 proteins; Carbohydrate Esterases (CE) in 1 proteins; Carbohydrate-Binding Modules (CBM) in 6 proteins

GH1 (3): PUW69_04175 [WEB69851.1]; PUW69_04225 [WEB69859.1]; PUW69_03390 [WEB69707.1]
GH4 (1): PUW69_01550 [WEB69388.1]
GH8 (1): PUW69_10960 [WEB68991.1]
GH13 (3): PUW69_06655 (TreC) [WEB68254.1]; PUW69_00760 [WEB69245.1]; PUW69_10135 [WEB68839.1]
GH25 (5): PUW69_05075 [WEB70012.1]; PUW69_06465 [WEB68220.1]; PUW69_00430 [WEB69188.1]; PUW69_04635 [WEB69928.1]; PUW69_05795 [WEB70147.1]
GH31 (2): PUW69_01080 [WEB69300.1]; PUW69_10775 [WEB68955.1]
GH32 (1): PUW69_09235 [WEB68683.1]
GH42 (1): PUW69_04300 [WEB69872.1]
GH65 (1): PUW69_00770 [WEB69247.1]
GH73 (2): PUW69_10540 [WEB68910.1]; PUW69_02360 [WEB69523.1]
GH170 (3): PUW69_00525 [WEB69206.1]; PUW69_05845 [WEB70157.1]; PUW69_08745 [WEB70217.1]
GHnc (2): PUW69_05695 [WEB70127.1]; PUW69_05015 [WEB70000.1]
GT2 (6): PUW69_01525 (fragment) [WEB70172.1]; PUW69_01515 (fragment) [WEB69383.1]; PUW69_03410 [WEB69711.1]; PUW69_10870 [WEB68973.1]; PUW69_01535 (fragment) [WEB69386.1]; PUW69_03745 [WEB69773.1]
GT4 (4): PUW69_01530 [WEB69385.1]; PUW69_08855 [WEB68640.1]; PUW69_02310 [WEB69515.1]; PUW69_08850 [WEB68639.1]
GT8 (4): PUW69_11115 [WEB69018.1]; PUW69_09410 (fragment) [WEB68711.1]; PUW69_11120 [WEB69019.1]; PUW69_11125 [WEB69020.1]
GT26 (1): PUW69_02305 [WEB69514.1]
GT28 (1): PUW69_03855 (MurG) [WEB69795.1]
GT32 (1): PUW69_02345 [WEB69521.1]
GT51 (2): PUW69_06290 [WEB68189.1]; PUW69_08395 [WEB68563.1]
GT101 (2): PUW69_09360 (fragment) [WEB68703.1]; PUW69_09365 (fragment) [WEB68704.1]
GT111 (1): PUW69_01500 [WEB69380.1]
GT119 (2): PUW69_04000 [WEB69821.1]; PUW69_03680 [WEB69760.1]
CE9 (1): PUW69_10770 (NagA) [WEB68954.1]
CBM34+GH13 (1): PUW69_00765 [WEB69246.1]
CBM41+CBM48+GH13 (1): PUW69_04455 (PulA) [WEB69899.1]
CBM50 (3): PUW69_07005 [WEB68316.1]; PUW69_05635 [WEB70115.1]; PUW69_05700 [WEB70128.1]